Cysteine Metabolism in Ruminococcaceae bacterium KHP2
Subsystem of EMBL GEMs Ruminococcaceae bacterium KHP2, a genome-scale metabolic model of Ruminococcaceae bacterium KHP2. It holds 11 reactions and 14 genes.
The model file names no subsystems; reactions are grouped by the subsystem or pathway that their identifiers have in BiGG, VMH, KEGG or MetaCyc, so a group may be only a fragment of its pathway.

reaction | equation | compartment | EC | gene rule | PMID
Alanyl aminopeptidase (cys-gly) | Cys-Gly + H2O → L-Cysteine + Glycine | cytosol | 3.4.13.18 | WP_084329388.1 or WP_084330239.1 | -
Cysteine synthase  Thiosulfate | O-Acetyl-L-serine + Reduced thioredoxin + Thiosulfate ⇌ Acetate + L-Cysteine + H+ + Sulfite + Oxidized thioredoxin | cytosol | 2.5.1.47, 2.5.1.49, 4.2.99.8 | WP_084330145.1 | -
Cysteine Desulfhydrase | L-Cysteine + H2O → Hydrogen sulfide + Ammonium + Pyruvate | cytosol | 4.4.1.8 | WP_084329401.1 | -
Cysteine synthase | O-Acetyl-L-serine + Hydrogen sulfide → Acetate + L-Cysteine + H+ | cytosol | 2.5.1.65 | WP_028512149.1 or WP_037273696.1 or WP_084329380.1 or WP_084329382.1 or WP_084329711.1 or WP_084330144.1 or WP_084330145.1 | -
Cysteine desulfurase | L-Cysteine → L-Alanine + Sulfur | cytosol | - | WP_084329388.1 | -
Cysteine synthase | O-Acetyl-L-serine + Hydrogen sulfide → Acetate + L-Cysteine | cytosol | 2.5.1.47, 2.5.1.65 | WP_084330145.1 | -
3',5'-bisphosphate nucleotidase | H2O + Adenosine 3',5'-bisphosphate → AMP + Phosphate | cytosol | 3.1.3.7 | WP_084330077.1 | -
Sulfate adenyltransferase | ATP + GTP + H2O + Sulfate → Adenosine 5'-phosphosulfate + GDP + Phosphate + Diphosphate | cytosol | 2.7.7.4 | WP_028511731.1 | -
Adenylyl-sulfate kinase | Adenosine 5'-phosphosulfate + ATP → ADP + H+ + 3'-Phosphoadenylyl sulfate | cytosol | 2.7.1.25 | - | -
Serine O-acetyltransferase | Acetyl-CoA + L-Serine ⇌ O-Acetyl-L-serine + CoA | cytosol | 2.3.1.30 | WP_084328637.1 or WP_084329378.1 | -
O-acetyl-L-serine sulfhydrylase | O-Acetyl-L-serine + Thiosulfate → Acetate + S-Sulfo-L-cysteine | cytosol | 2.5.1.47 | WP_084330145.1 | -

Genes: WP_084330145.1, WP_084329388.1, WP_084330239.1, WP_084330077.1, WP_084329401.1, WP_028512149.1, WP_037273696.1, WP_084329380.1, WP_084329382.1, WP_084329711.1, WP_084330144.1, WP_028511731.1, WP_084328637.1, WP_084329378.1